One subsystem of Path2Models BMID000000142142, a genome-scale metabolic model of Polaribacter sp. MED152: 5 reactions and 5 genes.
The model assigns no subsystems; reactions are grouped by the KEGG pathway of their KEGG reaction, so a group may be only a fragment of its pathway. Arrows are two-way because the pipeline did not curate directions.

1. 5,10-Methylenetetrahydrofolate:glycine hydroxymethyltransferase, EC 2.1.2.1
   (6R)-5,10-methylenetetrahydrofolate + H2O + glycine <-> L-serine + (6S)-5,6,7,8-tetrahydrofolate  (intracellular)
   Genes: MED152_02965 or MED152_01540

2. (5-Glutamyl)-peptide:amino-acid 5-glutamyltransferase, EC 2.3.2.2
   H2O + gamma-Glutamyl-beta-cyanoalanine <-> H(+) + 3-cyano-L-alaninate + L-glutamate  (intracellular)
   Genes: MED152_04680

3. gamma-Glutamyl-beta-aminopropiononitrile amidohydrolase, EC 2.3.2.2
   H2O + gamma-glutamyl-beta-aminopropiononitrile <-> β-aminopropionitrile + L-glutamate  (intracellular)
   Genes: MED152_04680

4. L-Asparagine amidohydrolase, EC 3.5.1.1, 3.5.1.38, 3.5.5.4
   NH4(+) + L-aspartate(1-) <-> L-asparagine zwitterion + H2O  (intracellular)
   Genes: MED152_10900 or MED152_12394

5. L-aspartate:ammonia ligase (AMP-forming), EC 6.3.1.1, 6.3.5.4
   H(+) + diphosphate(3-) + AMP + L-asparagine zwitterion <-> NH4(+) + ATP + L-aspartate(1-)  (intracellular)
   Genes: MED152_10900 or MED152_12394

Subsystem: Cyanoamino acid metabolism